Selenocompound metabolism - Shewanella polaris
KEGG pathway spol00450
Organism: Shewanella polaris (Prokaryotes > Bacteria > other Gammaproteobacteria > Shewanella)
Derived from the reference map by orthology, which does not show that the pathway is active here.
Class: Metabolism > Metabolism of other amino acids

Reactions:
  L-Selenocysteine => L-Alanine + Hydrogen selenide. L-Selenocysteine + Reduced acceptor <=> Hydrogen selenide + L-Alanine + Acceptor (R03599, EC 4.4.1.16). Catalysed by cysteine desulfurase / selenocysteine lyase: FH971_03435.
  Hydrogen selenide => Selenophosphoric acid. ATP + Hydrogen selenide + H2O <=> AMP + Selenophosphoric acid + Orthophosphate (R03595, EC 2.7.9.3). Catalysed by selenide, water dikinase: selD (FH971_19060).
  Selenate => Adenylyl selenate. ATP + Selenate <=> Diphosphate + Adenylyl selenate (R04929, EC 2.7.7.4). Catalysed by sulfate adenylyltransferase subunit 1: cysN (FH971_03405); sulfate adenylyltransferase subunit 2: cysD (FH971_03400).
  L-Selenocysteine => L-Selenocystathionine. O-Phosphorylhomoserine + L-Selenocysteine <=> L-Selenocystathionine + Orthophosphate (R04944, EC 2.5.1.48). Catalysed by cystathionine gamma-synthase: metB (FH971_17885).
  L-Selenocystathionine => Selenohomocysteine. L-Selenocystathionine + H2O <=> Selenohomocysteine + Ammonia + Pyruvate (R04941, EC 4.4.1.13). Catalysed by cysteine-S-conjugate beta-lyase: FH971_08255.
  Selenohomocysteine => L-Selenomethionine. Selenohomocysteine + 5-Methyltetrahydropteroyltri-L-glutamate <=> L-Selenomethionine + Tetrahydropteroyltri-L-glutamate (R09365, EC 2.1.1.13, 2.1.1.14). Catalysed by 5-methyltetrahydrofolate--homocysteine methyltransferase: metH (FH971_15685); 5-methyltetrahydropteroyltriglutamate--homocysteine methyltransferase: metE (FH971_15865).
  L-Selenomethionine => Methaneselenol. L-Selenomethionine + H2O <=> Methaneselenol + Ammonia + 2-Oxobutanoate (R04770, EC 4.4.1.11). Catalysed by methionine-gamma-lyase: megL (FH971_12825).
  L-Selenomethionine => Selenomethionyl-tRNA(Met). ATP + L-Selenomethionine + tRNA(Met) <=> AMP + Diphosphate + Selenomethionyl-tRNA(Met) (R04773, EC 6.1.1.10). Catalysed by methionyl-tRNA synthetase: metG (FH971_11270).
  L-Selenocysteine => L-Selenocystathionine. O-Succinyl-L-homoserine + L-Selenocysteine <=> L-Selenocystathionine + Succinate (R04946, EC 2.5.1.48). Catalysed by cystathionine gamma-synthase: metB.
  Selenite => Hydrogen selenide. Hydrogen selenide + 3 NADP+ + 3 H2O <=> Selenite + 3 NADPH + 5 H+ (R03596, EC 1.8.1.9). Catalysed by thioredoxin reductase (NADPH): trxB (FH971_10320).
  Methylselenic acid => Methaneselenol. 2 NADPH + 2 H+ + Methylselenic acid <=> 2 NADP+ + 2 H2O + Methaneselenol (R09372, EC 1.8.1.9). Catalysed by thioredoxin reductase (NADPH): trxB.
